# Coenzyme metabolism > NAD/NADP biosynthesis > Preiss-Handler salvage pathway > nicotinamidase (NIC)

Organism: Saccharum spontaneum
Source: MapMan bin assignment (PLAZA 5.0)

Genes assigned to this bin (4):
Sspon.04G0032400-2D, Sspon.04G0008700-2B, Sspon.04G0008700-1A, Sspon.04G0008700-3C

Identifier: 7.9.2.1
Parent bin: Coenzyme metabolism > NAD/NADP biosynthesis > Preiss-Handler salvage pathway
